Cell cycle organisation > germline development > embryogenesis > E3 ubiquitin protein ligase (RHF)
Oryza alta, MapMan bin assignment (PLAZA 5.0)

Identifier: 13.7.4.4
Parent bin: Cell cycle organisation > germline development > embryogenesis

Genes assigned to this bin (4):
- GWHGAZTO076921
- GWHGAZTO064507
- GWHGAZTO027045
- GWHGAZTO012465
